# Vesicle trafficking > endocytic trafficking > Retromer-mediated protein recycling

Organism: Citrus clementina
Source: MapMan bin assignment (PLAZA 5.0)

Vesicle trafficking > endocytic trafficking > Retromer-mediated protein recycling > Retromer complex (6):
LOC18056052, LOC18046589, LOC18045916, LOC18035787, LOC18040505, LOC18043227

Vesicle trafficking > endocytic trafficking > Retromer-mediated protein recycling > regulatory factor (SNX1) (1):
- LOC18039614 (sorting nexin 1)

Vesicle trafficking > endocytic trafficking > Retromer-mediated protein recycling > regulatory factor (SNX2) (1):
LOC18034894

Vesicle trafficking > endocytic trafficking > Retromer-mediated protein recycling > BLOC-1 regulatory complex (1):
- LOC18051194 (biogenesis of lysosome-related organelles complex 1 subunit 1)

Identifier: 22.4.2
Parent bin: Vesicle trafficking > endocytic trafficking
Child terms with annotated genes: Vesicle trafficking > endocytic trafficking > Retromer-mediated protein recycling > Retromer complex (6); Vesicle trafficking > endocytic trafficking > Retromer-mediated protein recycling > regulatory factor (SNX1) (1); Vesicle trafficking > endocytic trafficking > Retromer-mediated protein recycling > regulatory factor (SNX2) (1); Vesicle trafficking > endocytic trafficking > Retromer-mediated protein recycling > BLOC-1 regulatory complex (1)
